Glycerol degradation via glycerol kinase pathway in Desulfuromonas soudanensis

Class: Polyol metabolism. Proteins placed by automatic annotation (unreviewed entries).

Sub-pathway: sn-glycerol 3-phosphate from glycerol
Step 1 of 1: glycerol kinase (EC 2.7.1.30). Genes: glpK (DSOUD_2995, A0A0M4D8N3)
  glycerol + ATP = sn-glycerol 3-phosphate + ADP + H(+) [RHEA:21644]
